Pyridoxine 5'-phosphate biosynthesis in Streptomyces scabiei 87.22

Class: Cofactor biosynthesis. Proteins placed by automatic annotation (unreviewed entries).

Sub-pathway: pyridoxine 5'-phosphate from D-erythrose 4-phosphate
Step 3 of 5: phosphoserine transaminase (EC 2.6.1.52). Genes: serC (SCAB_51101, C9YTK4)
  O-phospho-L-serine + 2-oxoglutarate = 3-phosphooxypyruvate + L-glutamate [RHEA:14329]
  4-(phosphooxy)-L-threonine + 2-oxoglutarate = (R)-3-hydroxy-2-oxo-4-phosphooxybutanoate + L-glutamate [RHEA:16573]
